MapMan bin: Protein modification > phosphorylation > CAMK protein kinase superfamily > SNF1-related SnRK1 kinase complex
Species: Medicago truncatula
Database: MapMan bin assignment (PLAZA 5.0)
Identifier: 18.4.5.1
Parent bin: Protein modification > phosphorylation > CAMK protein kinase superfamily
Child terms with annotated genes: Protein modification > phosphorylation > CAMK protein kinase superfamily > SNF1-related SnRK1 kinase complex > catalytic subunit alpha (4); Protein modification > phosphorylation > CAMK protein kinase superfamily > SNF1-related SnRK1 kinase complex > regulatory subunit beta (6); Protein modification > phosphorylation > CAMK protein kinase superfamily > SNF1-related SnRK1 kinase complex > regulatory subunit gamma (3); Protein modification > phosphorylation > CAMK protein kinase superfamily > SNF1-related SnRK1 kinase complex > regulatory subunit betagamma (4)

Protein modification > phosphorylation > CAMK protein kinase superfamily > SNF1-related SnRK1 kinase complex > catalytic subunit alpha (4):
Medtr3g099920 Medtr6g012980 Medtr6g012990 Medtr6g048250

Protein modification > phosphorylation > CAMK protein kinase superfamily > SNF1-related SnRK1 kinase complex > regulatory subunit beta (6):
- Medtr0446s0050
- Medtr2g026695
- Medtr2g095290
- Medtr4g133970
- Medtr5g088270
- Medtr5g098510

Protein modification > phosphorylation > CAMK protein kinase superfamily > SNF1-related SnRK1 kinase complex > regulatory subunit gamma (3):
- Medtr5g038570
- Medtr4g103550
- Medtr3g116850

Protein modification > phosphorylation > CAMK protein kinase superfamily > SNF1-related SnRK1 kinase complex > regulatory subunit betagamma (4):
Medtr1g083050 Medtr7g113330 Medtr0392s0010 Medtr4g119400
